L-valine biosynthesis in Amycolatopsis marina

Class: Amino-acid biosynthesis. Proteins placed by automatic annotation (unreviewed entries).

Sub-pathway: L-valine from pyruvate
Step 1 of 4: acetolactate synthase (EC 2.2.1.6). Genes: SAMN05216266_10569 (A0A1I0YGK1), SAMN05216266_10570 (A0A1I0YJA9)
  2 pyruvate + H(+) = (2S)-2-acetolactate + CO2 [RHEA:25249]
Step 2 of 4: ketol-acid reductoisomerase (NADP(+)) (EC 1.1.1.86); ketol-acid reductoisomerase [NAD(P)(+)] (EC 1.1.1.383). Genes: ilvC (SAMN05216266_10568, A0A1I0YJ72)
  (2R)-2,3-dihydroxy-3-methylbutanoate + NADP(+) = (2S)-2-acetolactate + NADPH + H(+) [RHEA:22068]
  (2R,3R)-2,3-dihydroxy-3-methylpentanoate + NADP(+) = (S)-2-ethyl-2-hydroxy-3-oxobutanoate + NADPH + H(+) [RHEA:13493]
Step 3 of 4: dihydroxy-acid dehydratase (EC 4.2.1.9). Genes: ilvD (SAMN05216266_102279, A0A1I0WYL5), ilvD (SAMN05216266_13416, A0A1I1CL75)
  (2R)-2,3-dihydroxy-3-methylbutanoate = 3-methyl-2-oxobutanoate + H2O [RHEA:24809]
  (2R,3R)-2,3-dihydroxy-3-methylpentanoate = (S)-3-methyl-2-oxopentanoate + H2O [RHEA:27694]
Step 3 of 4: dihydroxy-acid dehydratase (EC 4.2.1.9). Genes: ilvD (SAMN05216266_10572, A0A1I0YIL9)
  (2R,3R)-2,3-dihydroxy-3-methylpentanoate = (S)-3-methyl-2-oxopentanoate + H2O [RHEA:27694]
  (2R)-2,3-dihydroxy-3-methylbutanoate = 3-methyl-2-oxobutanoate + H2O [RHEA:24809]
Step 4 of 4: branched-chain-amino-acid transaminase (EC 2.6.1.42). Genes: SAMN05216266_10948 (A0A1I1AFI1)
  L-valine + 2-oxoglutarate = 3-methyl-2-oxobutanoate + L-glutamate [RHEA:24813]
  L-leucine + 2-oxoglutarate = 4-methyl-2-oxopentanoate + L-glutamate [RHEA:18321]
  L-isoleucine + 2-oxoglutarate = (S)-3-methyl-2-oxopentanoate + L-glutamate [RHEA:24801]
